# Chromatin organisation > post-translational histone modification > histone acetylation > NuA4 histone acetyltransferase complex > TINTIN module > component EAF7

Organism: Fragaria vesca
Source: MapMan bin assignment (PLAZA 5.0)

Genes assigned to this bin (1):
- FvH4_4g30180

Identifier: 12.3.1.1.3.1
Parent bin: Chromatin organisation > post-translational histone modification > histone acetylation > NuA4 histone acetyltransferase complex > TINTIN module
